Organism: Lotus japonicus
Source: MapMan bin assignment (PLAZA 5.0)

Deubiquitinase (3):
Lj2g0009923, Lj2g0010503, Lj4g0024053

Deubiquitinase recruiting protein (1):
Lj5g0011385

MapMan bin: Vesicle trafficking > endocytic trafficking > ubiquitylated cargo adaptation > cargo deubiquitination
Identifier: 22.4.3.2
Parent bin: Vesicle trafficking > endocytic trafficking > ubiquitylated cargo adaptation
Child terms with annotated genes: Vesicle trafficking > endocytic trafficking > ubiquitylated cargo adaptation > cargo deubiquitination > deubiquitinase (AMSH) (3); Vesicle trafficking > endocytic trafficking > ubiquitylated cargo adaptation > cargo deubiquitination > deubiquitinase recruiting protein (BRO1) (1)
